Organism: Lysobacter spongiicola DSM 21749. Proteins placed by automatic annotation (unreviewed entries).

Other members. Genes: SAMN02745674_01001 (A0A1T4P0S7)

Pathway: osmoregulated periplasmic glucan (OPG) biosynthesis (glycan metabolism) in Lysobacter spongiicola DSM 21749.
